2762557.3 (emmamglass/ProbioticsAndWomensHealth): Aminobenzoate degradation
Organism: Campylobacter massiliensis
5 reactions and 6 genes.
The model file names no subsystems; reactions are grouped by the subsystem or pathway that their identifiers have in BiGG, VMH, KEGG or MetaCyc, so a group may be only a fragment of its pathway.
Gene identifiers with a prefix, such as pstg:E8M01_18255, appear to be sequence matches in KEGG and can belong to other species.

1. vanillin:NAD oxidoreductase (rxn03969_c), EC 1.2.1.67
   Vanillin + H2O + NAD ⇌ Vanillate + NADH + 2 H+  (cytosol)
   Genes: pstg:E8M01_18255 or sku:Sulku_2569

2. 4-Hydroxybenzoate Carboxy-Lyase (Phenol-Forming) (rxn00921_c), EC 4.1.1.61
   4-Hydroxybenzoate + H+ → Phenol + CO2  (cytosol)
   Genes: cju:C8J_0719

3. Acylamide aminohydrolase (rxn03869_c), EC 3.5.1.4
   Benzamide + H2O → Benzoate + NH3  (cytosol)
   Genes: lagg:B0E33_10030

4. Nitrile aminohydrolase (rxn03870_c), EC 3.5.5.1
   Cyanobenzene + 2 H2O ⇌ NH3 + Benzoate  (cytosol)
   Genes: ccv:CCV52592_0982

5. Benzoyl phosphate phosphohydrolase (rxn01034_c), EC 3.6.1.7
   Benzoyl phosphate + H2O → Phosphate + H+ + Benzoate  (cytosol)
   Genes: vvy:VV1550

Genes: pstg:E8M01_18255, sku:Sulku_2569, cju:C8J_0719, lagg:B0E33_10030, vvy:VV1550, ccv:CCV52592_0982